EMBL GEMs Bacillus niacini NBRC 15566: Transport, extracellular
Organism: Bacillus niacini NBRC 15566
46 reactions and 45 genes.
The model file names no subsystems; reactions are grouped by the subsystem or pathway that their identifiers have in BiGG, VMH, KEGG or MetaCyc, so a group may be only a fragment of its pathway.

reaction | equation | compartment | EC | gene rule | PMID
4 aminobutyrate reversible transport in via proton symport | 4-Aminobutanoate [extracellular space] + H+ [extracellular space] <=> 4-Aminobutanoate [cytosol] + H+ [cytosol] | several | - | WP_063252170.1 | -
Acetoacetate transport via proton symport | Acetoacetate [extracellular space] + H+ [extracellular space] <=> Acetoacetate [cytosol] + H+ [cytosol] | several | - | WP_063253366.1 | -
Acetaldehyde reversible transport | Acetaldehyde [extracellular space] <=> Acetaldehyde [cytosol] | several | - | none (spontaneous) | -
N-acetylneuraminate proton symport | N-Acetylneuraminate [extracellular space] + H+ [extracellular space] => N-Acetylneuraminate [cytosol] + H+ [cytosol] | several | - | WP_063253568.1 | -
Adenine transport in via proton symport | Adenine [extracellular space] + H+ [extracellular space] => Adenine [cytosol] + H+ [cytosol] | several | - | WP_063253252.1 | -
L alanine reversible transport via proton symport | L-Alanine [extracellular space] + H+ [extracellular space] <=> L-Alanine [cytosol] + H+ [cytosol] | several | - | WP_034673068.1 or WP_063252170.1 | -
L arganine reversible transport via proton symport | L-Arginine [extracellular space] + H+ [extracellular space] => L-Arginine [cytosol] + H+ [cytosol] | several | - | WP_063252102.1 or WP_063254993.1 | -
Aspartate transport via proton symport (2 H) | L-Aspartate [extracellular space] + 2 H+ [extracellular space] => L-Aspartate [cytosol] + 2 H+ [cytosol] | several | - | WP_034674350.1 | -
Butyrate transport via proton symport, reversible | Butyrate (n-C4:0) [extracellular space] + H+ [extracellular space] <=> Butyrate (n-C4:0) [cytosol] + H+ [cytosol] | several | - | WP_063253366.1 | -
Benzoate transport (diffusion) | Benzoate [extracellular space] <=> Benzoate [cytosol] | several | - | none (spontaneous) | -
Lysine/Cadaverine antiporter | 1,5-Diaminopentane [cytosol] + H+ [extracellular space] + L-Lysine [extracellular space] => H+ [cytosol] + L-Lysine [cytosol] + 1,5-Diaminopentane [extracellular space] | several | - | - | -
Choline transport via proton symport | Choline [extracellular space] + H+ [extracellular space] <=> Choline [cytosol] + H+ [cytosol] | several | - | WP_063253650.1 | -
CO2 transporter via diffusion | CO2 [extracellular space] <=> CO2 [cytosol] | several | - | none (spontaneous) | -
Deoxycytidine transport in via proton symport | Deoxycytidine [extracellular space] + H+ [extracellular space] => Deoxycytidine [cytosol] + H+ [cytosol] | several | - | WP_034673327.1 | -
Deoxyribose transport via ABC system | ATP [cytosol] + H2O [cytosol] + Deoxyribose [extracellular space] => ADP [cytosol] + H+ [cytosol] + Phosphate [cytosol] + Deoxyribose [cytosol] | several | - | WP_063253586.1 and WP_063253587.1 and WP_063253588.1 and WP_063253589.1 | -
Fumarate transport via proton symport (2 H) | Fumarate [extracellular space] + 2 H+ [extracellular space] => Fumarate [cytosol] + 2 H+ [cytosol] | several | - | WP_034674350.1 | -
Glycine reversible transport via proton symport | Glycine [extracellular space] + H+ [extracellular space] <=> Glycine [cytosol] + H+ [cytosol] | several | - | WP_063252170.1 or WP_063253657.1 | -
Guanine reversible transport via proton symport | Guanine [extracellular space] + H+ [extracellular space] => Guanine [cytosol] + H+ [cytosol] | several | - | WP_063253252.1 or ACN6MT_RS02115 or ACN6MT_RS00080 | -
H2O transport via diffusion | H2O [extracellular space] <=> H2O [cytosol] | several | - | none (spontaneous) | -
H2St | Hydrogen sulfide [extracellular space] <=> Hydrogen sulfide [cytosol] | several | - | none (spontaneous) | -
Hypoxanthine reversible transport via proton symport | H+ [extracellular space] + Hypoxanthine [extracellular space] => H+ [cytosol] + Hypoxanthine [cytosol] | several | - | ACN6MT_RS02115 or ACN6MT_RS00080 | -
Potassium reversible transport  via proton symport | H+ [extracellular space] + Potassium [extracellular space] => H+ [cytosol] + Potassium [cytosol] | several | - | WP_034676502.1 or ACN6MT_RS25690 or (ACN6MT_RS25690 and WP_063253002.1) | -
L lysine reversible transport via proton symport | H+ [extracellular space] + L-Lysine [extracellular space] => H+ [cytosol] + L-Lysine [cytosol] | several | - | WP_082799523.1 | -
Malate transport via proton symport (2 H) | 2 H+ [extracellular space] + L-Malate [extracellular space] => 2 H+ [cytosol] + L-Malate [cytosol] | several | - | WP_034674350.1 | -
Melibiose transport in via symport | H+ [extracellular space] + Melibiose [extracellular space] => H+ [cytosol] + Melibiose [cytosol] | several | - | WP_034673706.1 | -
Methanol diffusion | Methanol [extracellular space] <=> Methanol [cytosol] | several | - | - | -
Sodium proton antiporter  HNA is 11 | Sodium [cytosol] + H+ [extracellular space] => H+ [cytosol] + Sodium [extracellular space] | several | - | WP_034672750.1 or WP_034674295.1 or WP_034674309.1 or WP_063251438.1 or WP_063253080.1 or WP_063253081.1 or WP_063253082.1 or WP_063253083.1 or WP_063253084.1 or WP_063253085.1 or mnhG | -
Sodium proton antiporter (H:NA is 1.5) | 2 Sodium [cytosol] + 3 H+ [extracellular space] => 3 H+ [cytosol] + 2 Sodium [extracellular space] | several | - | WP_034676954.1 | -
Ammonia reversible transport | Ammonium [extracellular space] <=> Ammonium [cytosol] | several | - | none (spontaneous) | -
Nmntp | H+ [extracellular space] + NMN [extracellular space] => H+ [cytosol] + NMN [cytosol] | several | - | WP_063252501.1 | -
NO transport (diffusion) | Nitric oxide [extracellular space] <=> Nitric oxide [cytosol] | several | - | - | -
O2 transport  diffusion | O2 [extracellular space] <=> O2 [cytosol] | several | - | none (spontaneous) | -
Phosphate reversible transport via symport | H+ [extracellular space] + Phosphate [extracellular space] <=> H+ [cytosol] + Phosphate [cytosol] | several | - | WP_034675157.1 | -
Pantothenate reversible transport via proton symport | H+ [extracellular space] + (R)-Pantothenate [extracellular space] <=> H+ [cytosol] + (R)-Pantothenate [cytosol] | several | - | ACN6MT_RS10565 | -
Pantothenate sodium symporter | Sodium [extracellular space] + (R)-Pantothenate [extracellular space] <=> Sodium [cytosol] + (R)-Pantothenate [cytosol] | several | - | WP_063254413.1 | -
L proline reversible transport via proton symport | H+ [extracellular space] + L-Proline [extracellular space] <=> H+ [cytosol] + L-Proline [cytosol] | several | - | WP_034677174.1 or WP_063254667.1 or WP_063254991.1 | -
Na+/Proline-L symporter | Sodium [extracellular space] + L-Proline [extracellular space] => Sodium [cytosol] + L-Proline [cytosol] | several | - | WP_063254411.1 | -
L-serine via sodium symport | Sodium [extracellular space] + L-Serine [extracellular space] => Sodium [cytosol] + L-Serine [cytosol] | several | - | WP_063255189.1 | -
Spermidine transport out via proton antiport | Spermidine [cytosol] + H+ [extracellular space] => H+ [cytosol] + Spermidine [extracellular space] | several | - | WP_034672674.1 | -
Succinate transport via proton symport (2 H) | 2 H+ [extracellular space] + Succinate [extracellular space] => 2 H+ [cytosol] + Succinate [cytosol] | several | - | WP_034674350.1 | -
Succinate transport via proton symport | H+ [extracellular space] + Succinate [extracellular space] <=> H+ [cytosol] + Succinate [cytosol] | several | - | WP_034674350.1 | -
Thiamine transport in via proton symport | H+ [extracellular space] + Thiamin [extracellular space] => H+ [cytosol] + Thiamin [cytosol] | several | - | - | -
L-threonine  via sodium symport | Sodium [extracellular space] + L-Threonine [extracellular space] => Sodium [cytosol] + L-Threonine [cytosol] | several | - | WP_063255189.1 | -
Urea transport via facilitate diffusion | Urea [extracellular space] <=> Urea [cytosol] | several | - | WP_034676472.1 | -
Uridine transport in via proton symport | H+ [extracellular space] + Uridine [extracellular space] => H+ [cytosol] + Uridine [cytosol] | several | - | WP_034673327.1 | -
Xanthine reversible transport | Xanthine [extracellular space] <=> Xanthine [cytosol] | several | - | WP_063253252.1 | -